Organism: Rattus norvegicus (translated from human by orthology)

Regulation collected from pathway and interaction resources:
1. A0A0G2JSI8 regulates transcription of [this gene product] [HTRIdb; PMID 20610535]

Target: Papln
Identifier: A0A8I5XVK6